# Chromatin organisation > nucleosome remodeling > CHD chromatin remodeling activities > CHD1-type chromatin remodeling factor (CHR5)

Organism: Spirodela polyrhiza
Source: MapMan bin assignment (PLAZA 5.0)

Genes assigned to this bin (1):
- Spipo3G0055500

Identifier: 12.4.7.1
Parent bin: Chromatin organisation > nucleosome remodeling > CHD chromatin remodeling activities
